Organism: Amborella trichopoda
Source: MapMan bin assignment (PLAZA 5.0)

RNA-directed (RdDM) pathway (25):
ATR0665G390, ATR0665G425, ATR1149G073, ATR1089G015, ATR0568G135, ATR0681G320, ATR0739G048, ATR0602G220, ATR0559G177, ATR0620G061, ATR0661G195, ATR0767G233, ATR0559G223, ATR0684G158, ATR0665G492, ATR0582G266, ATR0681G349, ATR0681G348, ATR1152G031, ATR1091G019, ATR1089G089, ATR0594G054, ATR0787G004, ATR0705G197, ATR1096G092

RNA-independent (11):
ATR0026G056, ATR0582G199, ATR0584G123, ATR0598G105, ATR0602G265, ATR0665G008, ATR0665G504, ATR0712G104, ATR0733G030, ATR0743G258, ATR0829G097

ROS1-mediated demethylation (8):
ATR0559G005, ATR0605G226, ATR0626G281, ATR0626G343, ATR0752G176, ATR0787G219, ATR0820G039, ATR1149G052

Cytosine reader activities (5):
ATR0049G076, ATR0559G266, ATR0626G029, ATR0626G302, ATR0697G213

MapMan bin: Chromatin organisation > DNA methylation
Identifier: 12.5
Parent bin: Chromatin organisation
Child terms with annotated genes: Chromatin organisation > DNA methylation > RNA-directed DNA methylation (RdDM) pathway (25); Chromatin organisation > DNA methylation > RNA-independent DNA methylation (11); Chromatin organisation > DNA methylation > ROS1-mediated DNA demethylation (8); Chromatin organisation > DNA methylation > cytosine methylation reader activities (5)
